Organism: Hydrocarboniclastica marina. Proteins placed by automatic annotation (unreviewed entries).

Member: chorismate lyase (EC 4.1.3.40). Genes: ubiC (soil367_16050, A0A4V1D936)
  chorismate = 4-hydroxybenzoate + pyruvate [RHEA:16505]
Member: 4-hydroxybenzoate polyprenyltransferase (EC 2.5.1.39). Genes: ubiA (soil367_16055, A0A4P7XJM6)
  all-trans-octaprenyl diphosphate + 4-hydroxybenzoate = 4-hydroxy-3-(all-trans-octaprenyl)benzoate + diphosphate [RHEA:27782]
Member: 2-methoxy-6-polyprenyl-1,4-benzoquinol methylase (EC 2.1.1.201); demethylmenaquinone methyltransferase (EC 2.1.1.163). Genes: ubiE (soil367_14005, A0A4P7XIR6)
  a 2-methoxy-6-(all-trans-polyprenyl)benzene-1,4-diol + S-adenosyl-L-methionine = a 5-methoxy-2-methyl-3-(all-trans-polyprenyl)benzene-1,4-diol + S-adenosyl-L-homocysteine + H(+) [RHEA:28286]
  a 2-demethylmenaquinol + S-adenosyl-L-methionine = a menaquinol + S-adenosyl-L-homocysteine + H(+) [RHEA:42640]
Member: 4-hydroxy-3-polyprenylbenzoate decarboxylase (EC 4.1.1.98). Genes: ubiD (soil367_16340, A0A4P7XJT5)
  a 4-hydroxy-3-(all-trans-polyprenyl)benzoate + H(+) = a 2-(all-trans-polyprenyl)phenol + CO2 [RHEA:41680]
Member: 3-demethylubiquinol 3-O-methyltransferase (EC 2.1.1.64); 2-polyprenyl-6-hydroxyphenol methylase (EC 2.1.1.222). Genes: ubiG (soil367_06160, A0A4P7XFZ9)
  a 3-demethylubiquinol + S-adenosyl-L-methionine = a ubiquinol + S-adenosyl-L-homocysteine + H(+) [RHEA:44380]
  a 3-(all-trans-polyprenyl)benzene-1,2-diol + S-adenosyl-L-methionine = a 2-methoxy-6-(all-trans-polyprenyl)phenol + S-adenosyl-L-homocysteine + H(+) [RHEA:31411]
Other members. Genes: ubiK (soil367_01775, A0A4P7XDA9), ubiB (soil367_14015, A0A4P7XIW9), soil367_16105 (A0A4P7XJN5), soil367_14095 (A0A4P7XKV1), ubiJ (soil367_14010, A0A4P7XLV2), soil367_14090 (A0A4P7XNH8)

Pathway: ubiquinone biosynthesis (cofactor biosynthesis) in Hydrocarboniclastica marina.
